A KEGG organism pathway
Organism: Micromonospora aurantiaca (Prokaryotes > Bacteria > Actinomycetota > Micromonospora)
Genes are placed on KEGG's reference pathway by orthology. The organism may not use every step.

Reactions:
* Sphingosine 1-phosphate => Ethanolamine phosphate. Sphingosine 1-phosphate <=> Ethanolamine phosphate + Hexadecenal (R06516, EC 4.1.2.27). Catalysed by sphinganine-1-phosphate aldolase: Micau_5575.
* Sphinganine 1-phosphate => Ethanolamine phosphate. Sphinganine 1-phosphate <=> Ethanolamine phosphate + Hexadecanal (R02464, EC 4.1.2.27). Catalysed by sphinganine-1-phosphate aldolase: Micau_5575.
* Digalactosylceramide => Galactosylceramide. Digalactosylceramide + H2O <=> Galactosylceramide + D-Galactose (R04019, EC 3.2.1.22). Catalysed by alpha-galactosidase: Micau_1711, Micau_3680.
* Gangliotriaosylceramide-II3 sulfate => Lactosylceramide sulfate. Gangliotriaosylceramide-II3 sulfate + H2O <=> Lactosylceramide sulfate + N-Acetyl-D-galactosamine (R12963, EC 3.2.1.52). Catalysed by hexosaminidase: Micau_4813.
* GM4 => Galactosylceramide. Galactosylceramide + N-Acetylneuraminate <=> GM4 + H2O (R04018, EC 3.2.1.18). Catalysed by sialidase-1: Micau_2667.
* Globoside => alpha-D-Galactosyl-(1->4)-beta-D-galactosyl-(1->4)-beta-D-glucosyl-(1<->1)-ceramide. alpha-D-Galactosyl-(1->4)-beta-D-galactosyl-(1->4)-beta-D-glucosyl-(1<->1)-ceramide + N-Acetyl-D-galactosamine <=> Globoside + H2O (R04184, EC 3.2.1.52). Catalysed by hexosaminidase: Micau_4813.
* alpha-D-Galactosyl-(1->4)-beta-D-galactosyl-(1->4)-beta-D-glucosyl-(1<->1)-ceramide => Lactosylceramide. alpha-D-Galactosyl-(1->4)-beta-D-galactosyl-(1->4)-beta-D-glucosyl-(1<->1)-ceramide + H2O <=> D-Galactose + Lactosylceramide (R03618, EC 3.2.1.22). Catalysed by alpha-galactosidase: Micau_1711, Micau_3680.
* N-Acetyl-D-galactosaminyl-(N-acetylneuraminyl)-D-galactosyl-D-glucosylceramide => GM3. N-Acetyl-D-galactosaminyl-(N-acetylneuraminyl)-D-galactosyl-D-glucosylceramide + H2O <=> GM3 + N-Acetyl-D-galactosamine (R04586, EC 3.2.1.52). Catalysed by hexosaminidase: Micau_4813.
* GM3 => Lactosylceramide. Lactosylceramide + N-Acetylneuraminate <=> GM3 + H2O (R03491, EC 3.2.1.18). Catalysed by sialidase-1: Micau_2667.
* GA2 => Lactosylceramide. GA2 + H2O <=> Lactosylceramide + N-Acetyl-D-galactosamine (R03492, EC 3.2.1.52). Catalysed by hexosaminidase: Micau_4813.

This pathway is Sphingolipid metabolism - Micromonospora aurantiaca.
KEGG pathway mau00600
Class: Metabolism > Lipid metabolism
